KBase model GCF_000017625.1: genome-scale metabolic model of Methanoregula boonei 6A8

The model has 764 reactions, 787 metabolites and 403 genes. Metabolites by compartment: cytosol 733, extracellular space 54.
The model file names no subsystems; reactions are grouped by the subsystem or pathway that their identifiers have in BiGG, VMH, KEGG or MetaCyc, so a group may be only a fragment of its pathway.

Subsystems (reactions, genes):
- Reactions with no subsystem: 161, 83
- Exchange and demand reactions: 56, 0
- Transport: 41, 23
- Pyrimidine metabolism: 38, 23
- Purine metabolism: 34, 22
- Porphyrin and chlorophyll metabolism: 31, 18
- Glycerophospholipid metabolism: 21, 3
- Phenylalanine, tyrosine and tryptophan biosynthesis: 18, 15
- Lipopolysaccharide biosynthesis: 18, 0
- Fatty acid biosynthesis: 15, 5
- Cysteine and methionine metabolism: 14, 13
- Arginine and proline metabolism: 13, 10
- Nicotinate and nicotinamide metabolism: 13, 11
- Glycine, serine and threonine metabolism: 13, 13
- Glycolysis / Gluconeogenesis: 13, 14
- Pantothenate and CoA biosynthesis: 12, 8
- Methane metabolism: 12, 26
- Folate biosynthesis: 12, 3
- Histidine metabolism: 11, 10
- Ubiquinone and other terpenoid-quinone biosynthesis: 11, 5
- Terpenoid backbone biosynthesis: 10, 4
- Lipopolysaccharide Biosynthesis / Recycling: 10, 0
- Riboflavin metabolism: 9, 5
- Inorganic Ion Transport and Metabolism: 8, 15
- Alanine, aspartate and glutamate metabolism: 8, 11
- Valine, leucine and isoleucine biosynthesis: 8, 10
- Glyoxylate and dicarboxylate metabolism: 7, 5
- Peptidoglycan biosynthesis: 6, 3
- Thiamine metabolism: 6, 5
- Lysine biosynthesis: 6, 2
- One carbon pool by folate: 6, 3
- Amino sugar and nucleotide sugar metabolism: 6, 3
- Streptomycin biosynthesis: 5, 7
- Citrate cycle (TCA cycle): 5, 7
- Pentose phosphate pathway: 5, 4
- Fructose and mannose metabolism: 4, 6
- Transport, Inner Membrane: 4, 5
- Fatty Acid Degradation: 4, 1
- Nitrogen metabolism: 4, 4
- Oxidative Phosphorylation: 3, 8
- Vitamin B6 metabolism: 3, 4
- Pyruvate metabolism: 3, 2
- Propanoate metabolism: 3, 1
- Cofactor and Prosthetic Group Biosynthesis: 3, 7
- D-Glutamine and D-glutamate metabolism: 3, 0
- Valine, leucine and isoleucine degradation: 3, 0
- Glycerolipid metabolism: 2, 2
- Inositol phosphate metabolism: 2, 1
- Phenylalanine metabolism: 2, 2
- Carbon fixation in photosynthetic organisms: 2, 1
- Galactose metabolism: 2, 2
- superpathway of chorismate metabolism: 2, 1
- Citric Acid Cycle: 2, 2
- Glutathione metabolism: 2, 1
- adenosylcobalamin biosynthesis II (aerobic): 2, 1
- Transport, extracellular: 2, 1
- long-chain fatty acid activation: 2, 3
- Cell Envelope Biosynthesis: 2, 0
- Caffeine metabolism: 2, 0
- Lipid A-core biosynthesis (E. coli K-12): 2, 0
- (aminomethyl)phosphonate degradation: 1, 1
- Methionine Metabolism: 1, 1
- Cysteine Metabolism: 1, 1
- Amino acids and related molecules: 1, 1
- Transport, Vacuolar: 1, 0
- Purine and Pyrimidine Biosynthesis: 1, 2
- Peptidoglycan Metabolism: 1, 1
- Synthesis and degradation of ketone bodies: 1, 1
- Pentose and glucuronate interconversions: 1, 1
- Lysine degradation: 1, 0
- rubber biosynthesis: 1, 1
- Butanoate metabolism: 1, 3
- aerobic respiration I (cytochrome c): 1, 2
- Benzoate degradation: 1, 1
- Fatty acid elongation: 1, 1
- Central Metabolism: 1, 6
- Carbon fixation pathways in prokaryotes: 1, 2
- Channel-type facilitator: 1, 4
- arsenic detoxification (mammals): 1, 2
- superpathway of histidine, purine, and pyrimidine biosynthesis: 1, 2
- sedoheptulose bisphosphate bypass: 1, 1
- Fatty acid activation: 1, 3
- Nucleotide Metabolism: 1, 0
- superpathway of purines degradation in plants: 1, 0
- L-leucine degradation I: 1, 0
- L-isoleucine degradation I: 1, 0
- beta-Alanine metabolism: 1, 0
- Toluene degradation: 1, 0
- Threonine and Lysine Metabolism: 1, 0
- Valine, leucine, and isoleucine metabolism: 1, 0
- Sulfur metabolism: 1, 0
- L-lysine biosynthesis I: 1, 0
- Fatty acid synthesis: 1, 0
- superpathway of (Kdo)2-lipid A biosynthesis: 1, 0
- Teichoic acid biosynthesis: 1, 0
- D-Alanine metabolism: 1, 0
- Fatty Acid Metabolism: 1, 0

Biomass reaction GramNegativeBiomass auto biomass: 35.5403 H2O + 40.1102 ATP + 0.00309647 NAD + 0.00309647 NADP + 0.00309647 CoA + 0.00309647 FAD + 0.00309647 Pyridoxal phosphate + 0.00309647 S-Adenosyl-L-methionine + 0.219088 L-Glutamate + 0.00309647 Heme + 0.00309647 Mn2+ + 0.50987 Glycine + 0.00309647 Zn2+ + 0.427934 L-Alanine + 0.135407 GTP + 0.285438 L-Lysine + 0.200831 L-Aspartate + 0.00309647 GSH + 0.00309647 Sulfate + 0.246697 L-Arginine + 0.0841036 CTP + 0.219088 L-Glutamine + 0.179456 L-Serine + 0.00309647 TPP + 0.00309647 Cu2+ + 0.127801 L-Methionine + 0.0908319 UTP + 0.00309647 Ca2+ + 0.0472019 L-Tryptophan + 0.154519 L-Phenylalanine + 0.120677 L-Tyrosine + 0.0761465 L-Cysteine + 0.00309647 Tetrahydrofolate + 0.00309647 Cl- + 0.375389 L-Leucine + 0.0145781 dATP + 0.00309647 Putrescine + 0.0792636 L-Histidine + 0.184355 L-Proline + 0.200831 L-Asparagine + 0.00309647 Co2+ + 0.352233 L-Valine + 0.211073 L-Threonine + 0.00309647 Calomide + 0.00309647 10-Formyltetrahydrofolate + 0.00309647 K+ + 0.00309647 Riboflavin + 0.0174617 dGTP + 0.00309647 Mg + 0.00309647 Spermidine + 0.241799 L-Isoleucine + 0.00309647 5-Methyltetrahydrofolate + 0.0174617 dCTP + 0.0145781 TTP + 0.00309647 Siroheme + 0.0250106 Bactoprenyl diphosphate + 0.00309647 Fe2+ + 0.00309647 fe3 + 0.00309647 ACP + 0.00309647 2-Demethylmenaquinone 8 + 0.0250106 core oligosaccharide lipid A + 0.00309647 Menaquinone 8 + 0.010648 phosphatidylethanolamine dioctadecanoyl + 0.010648 Phosphatidylglycerol dioctadecanoyl + 0.00309647 Ubiquinone-8 + 0.0250106 Peptidoglycan polymer (n subunits) + 0.010648 Diisoheptadecanoylphosphatidylethanolamine + 0.010648 Dianteisoheptadecanoylphosphatidylethanolamine + 0.010648 Diisoheptadecanoylphosphatidylglycerol + 0.010648 Dianteisoheptadecanoylphosphatidylglycerol + 0.010648 Stearoylcardiolipin (B. subtilis) + 0.010648 Isoheptadecanoylcardiolipin (B. subtilis) + 0.010648 Anteisoheptadecanoylcardiolipin (B. subtilis) + Protein biosynthesis + DNA replication + RNA transcription => 40 ADP + 39.9969 Phosphate + 0.484598 PPi + 40 H+ + 0.00309647 Dimethylbenzimidazole + 0.00309647 Cobinamide + Biomass + 0.00309647 apo-ACP + 0.0250106 Peptidoglycan polymer (n-1 subunits)